A KEGG organism pathway
Organism: Azospirillum brasilense Az39 (Prokaryotes > Bacteria > Alphaproteobacteria > Azospirillum)
Genes are placed on KEGG's reference pathway by orthology. The organism may not use every step.

Reaction sequence 1
1) Nitrate <=> Nitrite. Nitrite + Acceptor + H2O <=> Nitrate + Reduced acceptor (R00798, EC 1.7.99.-). Catalysed by assimilatory nitrate reductase catalytic subunit: ABAZ39_15845; nitrate reductase (cytochrome): ABAZ39_23620, ABAZ39_32515; nitrate reductase (cytochrome), electron transfer subunit: ABAZ39_23615, ABAZ39_32510.
2) Nitrite => Ammonia. Ammonia + 3 NAD+ + 2 H2O <=> Nitrite + 3 NADH + 3 H+ (R00787, EC 1.7.1.4). Catalysed by nitrite reductase [NAD(P)H] small subunit: ABAZ39_15850; nitrite reductase [NAD(P)H] large subunit: ABAZ39_15855. Alternatively: Ammonia + 3 NADP+ + 2 H2O <=> Nitrite + 3 NADPH + 3 H+ (R00789, EC 1.7.1.4). Catalysed by nitrite reductase [NAD(P)H] small subunit: ABAZ39_15850; nitrite reductase [NAD(P)H] large subunit: ABAZ39_15855.

Reaction sequence 2 (genes listed for only part of it)
1) Nitrate <=> Nitrite. Reaction R00798 (ABAZ39_15845, ABAZ39_23620, ABAZ39_32515, ABAZ39_23615, ABAZ39_32510), as in step 1 of reaction sequence 1.
* Alternative to step 1: Nitrate => Nitrite. 2 Ferrocytochrome + Nitrate <=> 2 Ferricytochrome + Nitrite + H2O (R03071, EC 1.9.6.1). Catalysed by nitrate reductase (cytochrome): ABAZ39_23620, ABAZ39_32515.
2) Nitrite => Nitric oxide. Reaction R00783 or R00785. No gene is listed for this step.
3) Nitric oxide => Nitrous oxide. 2 Nitric oxide + 2 Ferrocytochrome c + 2 H+ <=> Nitrous oxide + 2 Ferricytochrome c + H2O (R00294, EC 1.7.2.5). Catalysed by nitric oxide reductase subunit C: ABAZ39_27105; nitric oxide reductase subunit B: ABAZ39_27110.
4) Nitrous oxide => Nitrogen. Nitrogen + 2 Ferricytochrome c + H2O <=> Nitrous oxide + 2 Ferrocytochrome c + 2 H+ (R02804, EC 1.7.2.4). Catalysed by nitrous-oxide reductase: ABAZ39_27750.

Further reactions
* Nitrogen => Ammonia. 16 ATP + Nitrogen + 8 Reduced ferredoxin + 8 H+ + 16 H2O <=> 16 Orthophosphate + 16 ADP + 8 Oxidized ferredoxin + 2 Ammonia + Hydrogen (R05185, EC 1.18.6.1). Catalysed by nitrogenase molybdenum-iron protein alpha chain: ABAZ39_10005; nitrogenase iron protein NifH: nifH (ABAZ39_10000); nitrogenase molybdenum-iron protein beta chain: ABAZ39_10010.
* Carbamoyl phosphate => Carbamate. ATP + Carbamate <=> ADP + Carbamoyl phosphate (R01395, EC 2.7.2.2). Catalysed by carbamate kinase: ABAZ39_11670.
* Ammonia => L-Glutamine. ATP + L-Glutamate + Ammonia <=> ADP + Orthophosphate + L-Glutamine (R00253, EC 6.3.1.2). Catalysed by glutamine synthetase: ABAZ39_06770, glnA (ABAZ39_08465).
* L-Glutamate <=> Ammonia. L-Glutamate + NAD+ + H2O <=> 2-Oxoglutarate + Ammonia + NADH + H+ (R00243, EC 1.4.1.2). Catalysed by glutamate dehydrogenase: ABAZ39_12730.
* L-Glutamate <=> Ammonia. L-Glutamate + NADP+ + H2O <=> 2-Oxoglutarate + Ammonia + NADPH + H+ (R00248, EC 1.4.1.13, 1.4.1.4). Catalysed by glutamate dehydrogenase (NADP+): ABAZ39_24965; glutamate synthase (NADPH) large chain: ABAZ39_15580; glutamate synthase (NADPH) small chain: ABAZ39_15575.
* L-Glutamine => L-Glutamate. 2 L-Glutamate + NADP+ <=> L-Glutamine + 2-Oxoglutarate + NADPH + H+ (R00114, EC 1.4.1.13). Catalysed by glutamate synthase (NADPH) large chain: ABAZ39_15580; glutamate synthase (NADPH) small chain: ABAZ39_15575.
* CO2 => HCO3-. HCO3- + H+ <=> CO2 + H2O (R10092, EC 4.2.1.1). Catalysed by carbonic anhydrase: ABAZ39_09350.
* 2-Nitropropane => Nitrite. Ethylnitronate + Oxygen + Reduced FMN <=> Acetaldehyde + Nitrite + FMN + H2O (R00025, EC 1.13.12.16). Catalysed by nitronate monooxygenase: ABAZ39_05305.
* Formamide => Ammonia + Formate. Formamide + H2O <=> Formate + Ammonia (R00524, EC 3.5.1.49). Catalysed by formamidase: ABAZ39_16455.
* Nitrile => Ammonia. Nitrile + 2 H2O <=> Carboxylate + Ammonia (R00540, EC 3.5.5.1). Catalysed by nitrilase: ABAZ39_29275.

Other genes on the map
* ABAZ39_26290: nitrate/nitrite transporter NarK [K02575]
* ABAZ39_15860: nitrate ABC transporter substrate-binding protein [K15576]
* ABAZ39_15865: nitrate ABC transporter permease [K15577]
* ABAZ39_15870: ABC transporter ATPase [K15578; EC 7.3.2.4]

Compounds on the reference map, across all species
Oxygen; CO2; Ammonia; L-Glutamate; Formate; L-Glutamine; Nitrite; Carbamoyl phosphate; Hydroxylamine; Nitrate; HCO3-; Formamide; Nitric oxide; Nitrogen; Nitrile; Nitrous oxide; Cyanate; Carbamate; Hydrazine; Nitroalkane

The pathway described above: Nitrogen metabolism - Azospirillum brasilense Az39
KEGG pathway abq00910
Class: Metabolism > Energy metabolism

The biological process of the nitrogen cycle is a complex interplay among many microorganisms catalyzing different reactions, where nitrogen is found in various oxidation states ranging from +5 in nitrate to -3 in ammonia. The core nitrogen cycle involves four reduction pathways and two oxidation pathways. Nitrogen fixation is the process of reducing atmospheric molecular nitrogen to ammonia, a biologically useful reduced form incorporated into amino acids and other vital compounds. The ability of fixing atmospheric nitrogen by the nitrogenase enzyme complex is present in restricted prokaryotes (diazotrophs). The other reduction pathways are assimilatory nitrate reduction and dissimilatory nitrate reduction both for conversion to ammonia, and denitrification. Denitrification is a respiration in which nitrate or nitrite is reduced as a terminal electron acceptor under low oxygen or anoxic conditions, producing gaseous nitrogen compounds (N2, NO and N2O) to the atmosphere. The two oxidation pathways are nitrification and anaerobic ammonium oxidation (anammox). Nitrification is the oxidation of ammonia (NH3) with oxygen into nitrite followed by the oxidation of nitrite into nitrate. The first step is performed by ammonia-oxidizing microorganisms (e.g., Nitrosomonas and Nitrosococcus) and the second step by nitrite-oxidizing microorganisms (e.g., Nitrobacter). Anammox is a biochemical process of oxidizing ammonium (NH4+) into dinitrogen gas (N2) using nitrite as an electron acceptor. It occurs in the anammoxosome, a membrane bound compartment inside the cytoplasm, of anammox bacteria (e.g., Planctomycetes).

Modules complete in this genome
* Assimilatory nitrate reduction, nitrate => ammonia (M00531)
* Nitrogen fixation, nitrogen => ammonia (M00175)

Related pathways
* Arginine biosynthesis; Alanine, aspartate and glutamate metabolism; Cyanoamino acid metabolism; Glyoxylate and dicarboxylate metabolism; Methane metabolism; Other carbon fixation pathways
